AGORA2 Bacteroides clarus ERR2230074: Inositol phosphate metabolism
Organism: Bacteroides clarus ERR2230074
4 reactions and 2 genes.

1. Myo-inositol-1-phosphate isomerase, EC 5.5.1.4
   1D-myo-inositol 1-phosphate(2-) <-> D-Glucose 6-phosphate  (cytosol)
   Genes: ERR2230074.contigs.RAST.CDS.2248

2. Myo-Inositol 1-Phosphatase, EC 3.1.3.25
   H2O + 1D-myo-inositol 1-phosphate(2-) -> myo-inositol + phosphate  (cytosol)
   Genes: ERR2230074.contigs.RAST.CDS.1762

3. Myo-Inositol 3-Phosphatase, EC 3.1.3.25
   H2O + 1D-myo-inositol 3-phosphate(2-) -> myo-inositol + phosphate  (cytosol)
   Genes: ERR2230074.contigs.RAST.CDS.1762

4. Myo-Inositol 4-Phosphatase, EC 3.1.3.25
   H2O + 1D-myo-inositol 4-phosphate(2-) -> myo-inositol + phosphate  (cytosol)
   Genes: ERR2230074.contigs.RAST.CDS.1762

Genes: ERR2230074.contigs.RAST.CDS.2248, ERR2230074.contigs.RAST.CDS.1762